# RNA processing > messenger ribonucleoparticle (mRNP) export > mRNP remodeling > LOS4 helicase-regulatory factor (GLE1)

Organism: Erigeron canadensis
Source: MapMan bin assignment (PLAZA 5.0)

Genes assigned to this bin (1):
- ECA233G5166

Identifier: 16.10.3.2
Parent bin: RNA processing > messenger ribonucleoparticle (mRNP) export > mRNP remodeling
